Pathway: Sulfur relay system - Etheostoma cragini (Arkansas darter)
KEGG pathway ecra04122
Organism: Etheostoma cragini (Arkansas darter) (Eukaryotes > Animals > Fishes > other Teleostei)
Derived from the reference map by orthology, which does not show that the pathway is active here.
Class: Genetic Information Processing > Folding, sorting and degradation

Interactions and regulation (reference wiring, genes placed by orthology):
  nfs1 activates 117952538 [TST]/zgc:162544.
  117952538 [TST]/zgc:162544 activates mocs3.
  ctu1 activates ctu2.
  nfs1 activates mocs3.
  urm1 activates mocs3.

Genes:
  117952538: 3-mercaptopyruvate sulfurtransferase-like [K01011; EC 2.8.1.1, 2.8.1.2]
  zgc:162544 (117957768): 3-mercaptopyruvate sulfurtransferase [K01011; EC 2.8.1.1, 2.8.1.2]
  nfs1 (117942678): cysteine desulfurase, mitochondrial [K04487; EC 2.8.1.7]
  mocs3 (117935720): adenylyltransferase and sulfurtransferase MOCS3 [K11996; EC 2.7.7.80, 2.8.1.11]
  urm1 (117959598): ubiquitin related modifier 1 [K12161]
  ctu1 (117944515): cytoplasmic tRNA 2-thiolation protein 1 [K14168; EC 2.7.7.-]
  ctu2 (117960348): cytoplasmic tRNA 2-thiolation protein 2 [K14169]
  mocs2 (117958990): molybdopterin synthase sulfur carrier subunit [K21232]
